Pentose phosphate pathway in Escherichia coli ERR2221401
Subsystem of AGORA2 Escherichia coli ERR2221401, a genome-scale metabolic model of Escherichia coli ERR2221401, version 2.01. It holds 28 reactions and 26 genes.

1. 5-dehydro-D-gluconate reductase (5DGLCNR), EC 1.1.1.69
   5-Dehydro-D-gluconate + H+ + NADPH <=> D-gluconate + NADP+  (cytosol)
   Genes: ERR2221401.contigs.RAST.CDS.3437

2. gluconokinase (GNK), EC 2.7.1.12
   ATP + D-gluconate => 6-Phospho-D-gluconate + ADP + H+  (cytosol)
   Genes: ERR2221401.contigs.RAST.CDS.1498 or ERR2221401.contigs.RAST.CDS.3439

3. 6-phosphogluconate dehydratase (EDD), EC 4.2.1.12
   6-Phospho-D-gluconate => 2-Dehydro-3-deoxy-D-gluconate 6-phosphate + H2O  (cytosol)
   Genes: ERR2221401.contigs.RAST.CDS.1774

4. 2-dehydro-3-deoxy-phosphogluconate aldolase (EDA), EC 4.1.2.14
   2-Dehydro-3-deoxy-D-gluconate 6-phosphate => Glyceraldehyde 3-phosphate + Pyruvate  (cytosol)

5. 2-Deoxy-D-ribose-5-phosphate acetaldehyde-lyase (DRPAr), EC 4.1.2.4
   2-deoxy-D-ribose 5-phosphate(2-) <=> Acetaldehyde + Glyceraldehyde 3-phosphate  (cytosol)
   Genes: ERR2221401.contigs.RAST.CDS.4613

6. Transaldolase (TALA), EC 2.2.1.2
   Glyceraldehyde 3-phosphate + Sedoheptulose 7-phosphate <=> D-Erythrose 4-phosphate + D-Fructose 6-phosphate  (cytosol)
   Genes: ERR2221401.contigs.RAST.CDS.2334 or ERR2221401.contigs.RAST.CDS.4648 or ERR2221401.contigs.RAST.CDS.3168 or ERR2221401.contigs.RAST.CDS.4369

7. Sedoheptulose 1,7-bisphosphate D-glyceraldehyde-3-phosphate-lyase (FBA3), EC 4.1.2.13
   Sedoheptulose 1,7-bisphosphate <=> Dihydroxyacetone phosphate + D-Erythrose 4-phosphate  (cytosol)
   Genes: ERR2221401.contigs.RAST.CDS.2017 or ERR2221401.contigs.RAST.CDS.4014

8. Transketolase (TKT2), EC 2.2.1.1
   D-Erythrose 4-phosphate + D-xylulose 5-phosphate(2-) <=> D-Fructose 6-phosphate + Glyceraldehyde 3-phosphate  (cytosol)
   Genes: ERR2221401.contigs.RAST.CDS.4370 or ERR2221401.contigs.RAST.CDS.2006

9. Transketolase (TKT1), EC 2.2.1.1
   alpha-D-Ribose 5-phosphate + D-xylulose 5-phosphate(2-) <=> Glyceraldehyde 3-phosphate + Sedoheptulose 7-phosphate  (cytosol)
   Genes: ERR2221401.contigs.RAST.CDS.4370 or ERR2221401.contigs.RAST.CDS.2006

10. ATPSedoheptulose 7-phosphate 1-phosphotransferase (PFK_3), EC 2.7.1.11
   ATP + Sedoheptulose 7-phosphate => ADP + H+ + Sedoheptulose 1,7-bisphosphate  (cytosol)
   Genes: ERR2221401.contigs.RAST.CDS.496

11. Phosphogluconate Dehydrogenase (GND), EC 1.1.1.351, 1.1.1.44
   6-Phospho-D-gluconate + NADP+ => CO2 + NADPH + D-ribulose 5-phosphate(2-)  (cytosol)
   Genes: ERR2221401.contigs.RAST.CDS.908

12. Ribulose 5-Phosphate 3-Epimerase (RPE), EC 5.1.3.1
   D-ribulose 5-phosphate(2-) <=> D-xylulose 5-phosphate(2-)  (cytosol)
   Genes: ERR2221401.contigs.RAST.CDS.1560

13. Ribose-5-Phosphate Isomerase (RPI), EC 5.3.1.6
   alpha-D-Ribose 5-phosphate <=> D-ribulose 5-phosphate(2-)  (cytosol)
   Genes: ERR2221401.contigs.RAST.CDS.2028 or ERR2221401.contigs.RAST.CDS.2760

14. phosphogluconate dehydrogenase, NAD-dependent (GND2)
   6-Phospho-D-gluconate + NAD+ => CO2 + NADH + D-ribulose 5-phosphate(2-)  (cytosol)
   Genes: ERR2221401.contigs.RAST.CDS.908

15. Deoxyribokinase (DRBK), EC 2.7.1.15
   ATP + 2-deoxy-D-ribose => 2-deoxy-D-ribose 5-phosphate(2-) + ADP + H+  (cytosol)
   Genes: ERR2221401.contigs.RAST.CDS.718

16. 2-Deoxy-D-Ribose 1-Phosphate 1, 5-Phosphomutase Ec:5.4.2.7 (r0570)
   2-Deoxy-D-ribose 1-phosphate <=> 2-deoxy-D-ribose 5-phosphate(2-)  (cytosol)
   Genes: ERR2221401.contigs.RAST.CDS.4615

17. beta-D-Glucose-6-phosphateNADP+ 1-oxoreductase (G6PBDH), EC 1.1.1.49
   beta-D-glucose 6-phosphate + NADP+ <=> 6-phospho-D-glucono-1,5-lactone + H+ + NADPH  (cytosol)
   Genes: ERR2221401.contigs.RAST.CDS.1775

18. 6-Phosphogluconolactonase (PGL), EC 3.1.1.31
   6-phospho-D-glucono-1,5-lactone + H2O => 6-Phospho-D-gluconate + H+  (cytosol)
   Genes: ERR2221401.contigs.RAST.CDS.3231

19. glucose 6-phosphate dehydrogenase (G6PDH2)
   D-Glucose 6-phosphate + NADP+ => 6-phospho-D-glucono-1,5-lactone + H+ + NADPH  (cytosol)
   Genes: ERR2221401.contigs.RAST.CDS.1775

20. Glucose dehydrogenase (ubiquinone-8 as acceptor), periplasmatic (GLCDepp)
   D-glucose [periplasm] + H2O [periplasm] + Ubiquinone-8 [cytosol] => D-gluconate [periplasm] + H+ [periplasm] + Ubiquinol-8 [cytosol]

21. L-idonate 5-dehydrogenase (IDOND), EC 1.1.1.264
   5-Dehydro-D-gluconate + H+ + NADH <=> L-Idonate + NAD+  (cytosol)
   Genes: ERR2221401.contigs.RAST.CDS.3438

22. L-indonate 5-dehydrogenase (NADP) (IDOND2), EC 1.1.1.264
   5-Dehydro-D-gluconate + H+ + NADPH => L-Idonate + NADP+  (cytosol)
   Genes: ERR2221401.contigs.RAST.CDS.3438

23. Phosphopentomutase (PPM), EC 5.4.2.-, 5.4.2.2, 5.4.2.7
   alpha-D-Ribose 1-phosphate <=> alpha-D-Ribose 5-phosphate  (cytosol)
   Genes: ERR2221401.contigs.RAST.CDS.4615

24. Phosphoribosylpyrophosphate Synthetase (PRPPS), EC 2.7.6.1
   ATP + alpha-D-Ribose 5-phosphate <=> AMP + H+ + 5-Phospho-alpha-D-ribose 1-diphosphate  (cytosol)
   Genes: ERR2221401.contigs.RAST.CDS.342

25. Ribokinase (RBK), EC 2.7.1.15
   ATP + D-ribose => ADP + H+ + alpha-D-Ribose 5-phosphate  (cytosol)
   Genes: ERR2221401.contigs.RAST.CDS.718

26. D-Ribulokinase (RBK_D), EC 2.7.1.47
   ATP + D-ribulose => ADP + H+ + D-ribulose 5-phosphate(2-)  (cytosol)
   Genes: ERR2221401.contigs.RAST.CDS.4710

27. L-ribulokinase (L-ribulose) (RBK_L1), EC 2.7.1.16
   ATP + L-Ribulose => ADP + H+ + L-Ribulose 5-phosphate  (cytosol)
   Genes: ERR2221401.contigs.RAST.CDS.4710

28. Xylulokinase (XYLK), EC 2.7.1.17
   ATP + D-xylulose => ADP + H+ + D-xylulose 5-phosphate(2-)  (cytosol)
   Genes: ERR2221401.contigs.RAST.CDS.394

Genes: ERR2221401.contigs.RAST.CDS.3437, ERR2221401.contigs.RAST.CDS.718, ERR2221401.contigs.RAST.CDS.4613, ERR2221401.contigs.RAST.CDS.1774, ERR2221401.contigs.RAST.CDS.2017, ERR2221401.contigs.RAST.CDS.4014, ERR2221401.contigs.RAST.CDS.1775, ERR2221401.contigs.RAST.CDS.908, ERR2221401.contigs.RAST.CDS.1498, ERR2221401.contigs.RAST.CDS.3439, ERR2221401.contigs.RAST.CDS.3438, ERR2221401.contigs.RAST.CDS.496, ERR2221401.contigs.RAST.CDS.3231, ERR2221401.contigs.RAST.CDS.4615, ERR2221401.contigs.RAST.CDS.342, ERR2221401.contigs.RAST.CDS.4710, ERR2221401.contigs.RAST.CDS.1560, ERR2221401.contigs.RAST.CDS.2028, ERR2221401.contigs.RAST.CDS.2760, ERR2221401.contigs.RAST.CDS.2334, ERR2221401.contigs.RAST.CDS.4648, ERR2221401.contigs.RAST.CDS.3168, ERR2221401.contigs.RAST.CDS.4369, ERR2221401.contigs.RAST.CDS.4370, ERR2221401.contigs.RAST.CDS.2006, ERR2221401.contigs.RAST.CDS.394